Pathway: Lysosome - Amborella trichopoda
KEGG pathway atr04142
Organism: Amborella trichopoda (Eukaryotes > Plants > Basal angiosperms > Amborella family)
Genes are placed on KEGG's reference pathway by orthology. The organism may not use every step.
Class: Cellular Processes > Transport and catabolism

Lysosomes are membrane-delimited organelles in animal cells serving as the cell's main digestive compartment to which all sorts of macromolecules are delivered for degradation. They contain more than 40 hydrolases in an acidic environment (pH of about 5). After synthesis in the ER, lysosomal enzymes are decorated with mannose-6-phosphate residues, which are recognized by mannose-6-phosphate receptors in the trans-Golgi network. They are packaged into clathrin-coated vesicles and are transported to late endosomes. Substances for digestion are acquired by the lysosomes via a series of processes including endocytosis, phagocytosis, and autophagy.

Genes:
- 18424128: V-type proton ATPase subunit a3 [K02154]
- VHA-A1 (18433089): V-type proton ATPase subunit a1 isoform X1 [K02154]
- 18445325: V-type proton ATPase subunit d2 isoform X1 [K02146]
- 18448693: V-type proton ATPase subunit H [K02144]
- 18436742: V-type proton ATPase 16 kDa proteolipid subunit [K02155]
- AVA-P1 (18444627): V-type proton ATPase 16 kDa proteolipid subunit [K02155]
- 18425045: V-type proton ATPase subunit c''1 [K03661]
- 18439600: uncharacterized protein LOC18439600 [K24155]
- 18433340: uncharacterized protein LOC18433340 isoform X1 [K24738]
- 18430031: cathepsin B [K01363; EC 3.4.22.1]
- 18424130: probable cysteine protease RD19B [K01373; EC 3.4.22.41]
- 18439994: probable cysteine protease RD19D [K01373; EC 3.4.22.41]
- 18439478: thiol protease aleurain-like [K01366; EC 3.4.22.16]
- 18429267: legumain [K01369; EC 3.4.22.34]
- 18429268: legumain [K01369; EC 3.4.22.34]
- GAMMA-VPE (18443673): vacuolar-processing enzyme [K01369; EC 3.4.22.34]
- BGAL17 (18444788): beta-galactosidase 8 isoform X2 [K12309; EC 3.2.1.23]
- CYL1 (18440878): alpha-N-acetylglucosaminidase isoform X3 [K01205; EC 3.2.1.50]
- 18446713: alpha-N-acetylglucosaminidase isoform X1 [K01205; EC 3.2.1.50]
- 18422727: alpha-L-fucosidase 1 [K01206; EC 3.2.1.51]
- 18441103: alpha-L-fucosidase 1 [K01206; EC 3.2.1.51]
- 18447843: alpha-L-fucosidase 1 [K01206; EC 3.2.1.51]
- 105420149: LOW QUALITY PROTEIN: beta-hexosaminidase 2-like [K12373; EC 3.2.1.52]
- HEXO1 (18447517): beta-hexosaminidase 1 [K12373; EC 3.2.1.52]
- HEXO3 (18448622): beta-hexosaminidase 3 [K12373; EC 3.2.1.52]
- 18448859: LOW QUALITY PROTEIN: beta-hexosaminidase 2 [K12373; EC 3.2.1.52]
- 18448862: beta-hexosaminidase 2 [K12373; EC 3.2.1.52]
- MPL1 (18424866): triacylglycerol lipase 2 [K01052; EC 3.1.1.13]
- 18424870: triacylglycerol lipase 2 [K01052; EC 3.1.1.13]
- 18439066: triacylglycerol lipase 1 [K01052; EC 3.1.1.13]
- 18439201: purple acid phosphatase 4 [K14379; EC 3.1.3.2]
- 18428222: probable isoaspartyl peptidase/L-asparaginase 3 isoform X1 [K01444; EC 3.5.1.26]
- 18442581: probable isoaspartyl peptidase/L-asparaginase 3 isoform X1 [K01444; EC 3.5.1.26]
- 18448103: uncharacterized protein LOC18448103 [K12382]
- 18428257: palmitoyl-protein thioesterase 1 [K01074; EC 3.1.2.22]
- 18445553: Niemann-Pick C1 protein [K12385]
- 105421246: cystinosin homolog isoform X1 [K12386]
- 18441824: cystinosin homolog isoform X1 [K12386]
- 18441825: cystinosin homolog [K12386]
- 18424648: metal transporter Nramp3 [K21398]
- 18427271: LOW QUALITY PROTEIN: metal transporter Nramp6-like [K21398]
- 18431863: metal transporter Nramp5 [K21398]
- 18433494: clathrin heavy chain 2 [K04646]
- 18427573: AP-1 complex subunit gamma-2 [K12391]
- 18428601: beta-adaptin-like protein C [K12392]
- 18437351: AP-1 complex subunit mu-2 isoform X1 [K12393]
- 18432193: AP-1 complex subunit sigma-1 isoform X2 [K12394]
- 18432506: AP-1 complex subunit sigma-2 [K12394]
- DELTA-ADR (18432179): AP-3 complex subunit delta [K12396]
- PAT2 (18436126): AP3-complex subunit beta-A isoform X1 [K12397]
- 18431421: AP-3 complex subunit mu [K12398]
- 18445804: AP-3 complex subunit sigma isoform X1 [K12399]
- 18425967: AP-4 complex subunit epsilon [K12400]
- 18431079: AP-4 complex subunit mu [K12402]
- 18443499: AP-4 complex subunit sigma [K12403]
- GILP (18434354): uncharacterized protein LOC18434354 [K19363]
- 18444499: TLD domain-containing protein 1 [K27947]
